Hexose metabolism in Loxodonta africana

Class: Carbohydrate metabolism. Proteins placed by automatic annotation (unreviewed entries).

Member: aldose 1-epimerase (EC 5.1.3.3). Genes: ENSLAFG00000028170.1 (G3TTJ3)
  alpha-D-glucose = beta-D-glucose [RHEA:10264]
  alpha-D-galactose = beta-D-galactose [RHEA:28675]
Member: hexokinase (EC 2.7.1.1); glucokinase (EC 2.7.1.2). Genes: ENSLAFG00000000891.3 (G3SMJ6), ENSLAFG00000017950.3 (G3TJW0)
  D-glucose + ATP = D-glucose 6-phosphate + ADP + H(+) [RHEA:17825]
  a D-hexose + ATP = a D-hexose 6-phosphate + ADP + H(+) [RHEA:22740]
Member: hexokinase (EC 2.7.1.1); glucokinase (EC 2.7.1.2). Genes: HK2 (G3T910), ENSLAFG00000017950.3 (G3U5D8)
  D-glucose + ATP = D-glucose 6-phosphate + ADP + H(+) [RHEA:17825]
  a D-hexose + ATP = a D-hexose 6-phosphate + ADP + H(+) [RHEA:22740]
  D-fructose + ATP = D-fructose 6-phosphate + ADP + H(+) [RHEA:16125]
Member: hexokinase (EC 2.7.1.1); glucokinase (EC 2.7.1.2). Genes: ENSLAFG00000020833.3 (G3TLS7)
  D-glucose + ATP = D-glucose 6-phosphate + ADP + H(+) [RHEA:17825]
  a D-hexose + ATP = a D-hexose 6-phosphate + ADP + H(+) [RHEA:22740]
  D-fructose + ATP = D-fructose 6-phosphate + ADP + H(+) [RHEA:16125]
  D-mannose + ATP = D-mannose 6-phosphate + ADP + H(+) [RHEA:11028]
